A KEGG organism pathway
Organism: Mesorhizobium sp. WSM1497 (Prokaryotes > Bacteria > Alphaproteobacteria > Mesorhizobium)
Genes are placed on KEGG's reference pathway by orthology. The organism may not use every step.

## Reaction sequence 1 (genes listed for only part of it)
1) Pyruvate => (R)-2-Methylmalate. Reaction R07399. No gene is listed for this step.
2) (R)-2-Methylmalate <=> 2-Methylmaleate. (R)-2-Methylmalate <=> 2-Methylmaleate + H2O (R03896, EC 4.2.1.35). Catalysed by 3-isopropylmalate/(R)-2-methylmalate dehydratase large subunit: A9K65_005225, A9K65_021690; 3-isopropylmalate/(R)-2-methylmalate dehydratase small subunit: A9K65_004800, A9K65_021685.
3) 2-Methylmaleate <=> D-erythro-3-Methylmalate. 2-Methylmaleate + H2O <=> D-erythro-3-Methylmalate (R03898, EC 4.2.1.35). Catalysed by 3-isopropylmalate/(R)-2-methylmalate dehydratase large subunit: A9K65_005225, A9K65_021690; 3-isopropylmalate/(R)-2-methylmalate dehydratase small subunit: A9K65_004800, A9K65_021685.
4) D-erythro-3-Methylmalate <=> 2-Oxobutanoate. 2-Oxobutanoate + CO2 + NADH + H+ <=> D-erythro-3-Methylmalate + NAD+ (R00994, EC 1.1.1.85). Catalysed by 3-isopropylmalate dehydrogenase: A9K65_004820, A9K65_021670, A9K65_029460.

## Further reactions
* Pyruvate => (S)-2-Acetolactate. (S)-2-Acetolactate + CO2 <=> 2 Pyruvate (R00226, EC 2.2.1.6). Catalysed by acetolactate synthase I/II/III large subunit: A9K65_001575, A9K65_007745, A9K65_014155, A9K65_016880, A9K65_017390, A9K65_017550, A9K65_028725; acetolactate synthase I/III small subunit: A9K65_017555.
* Itaconate <=> Itaconyl-CoA. ATP + Itaconate + CoA <=> ADP + Orthophosphate + Itaconyl-CoA (R02404, EC 6.2.1.5). Catalysed by succinyl-CoA synthetase alpha subunit: A9K65_005115; succinyl-CoA synthetase beta subunit: A9K65_005105.
* Itaconyl-CoA <=> Itaconate. Succinyl-CoA + Itaconate <=> Succinate + Itaconyl-CoA (R02407, EC 2.8.3.-). Catalysed by itaconate CoA-transferase: A9K65_030875.
* (S)-2-Methylmalate <=> (3S)-Citramalyl-CoA. Succinyl-CoA + (S)-2-Methylmalate <=> Succinate + (3S)-Citramalyl-CoA (R03154, EC 2.8.3.22). Catalysed by itaconate CoA-transferase: A9K65_030875.
* L-threo-3-Methylaspartate => Mesaconate. L-threo-3-Methylaspartate <=> Mesaconate + Ammonia (R03696, EC 4.3.1.2). Catalysed by methylaspartate ammonia-lyase: A9K65_030880.

The pathway described above: C5-Branched dibasic acid metabolism - Mesorhizobium sp. WSM1497
KEGG pathway mesw00660
Class: Metabolism > Carbohydrate metabolism
